A KEGG organism pathway
Organism: Snodgrassella alvi (Prokaryotes > Bacteria > Betaproteobacteria > Snodgrassella)
Genes are placed on KEGG's reference pathway by orthology. The organism may not use every step.
Only part of this genome's gene assignments is listed here.

[Reaction sequence 1]
(1) D-Glucose 1-phosphate => dTDP-glucose. dTTP + D-Glucose 1-phosphate <=> Diphosphate + dTDP-glucose (R02328, EC 2.7.7.24). Catalysed by glucose-1-phosphate thymidylyltransferase: SALWKB2_2123.
(2) dTDP-glucose => dTDP-4-oxo-6-deoxy-D-glucose. dTDP-glucose <=> dTDP-4-oxo-6-deoxy-D-glucose + H2O (R06513, EC 4.2.1.46). Catalysed by dTDP-glucose 4,6-dehydratase: SALWKB2_2122.
(3) dTDP-4-oxo-6-deoxy-D-glucose <=> dTDP-4-dehydro-beta-L-rhamnose (R06514, EC 5.1.3.13). Catalysed by dTDP-4-dehydrorhamnose 3,5-epimerase: SALWKB2_2124.
(4) dTDP-4-dehydro-beta-L-rhamnose => dTDP-L-rhamnose. dTDP-L-rhamnose + NADP+ <=> dTDP-4-dehydro-beta-L-rhamnose + NADPH + H+ (R02777, EC 1.1.1.133). Catalysed by dTDP-4-dehydrorhamnose reductase: SALWKB2_1430.

[Further reactions]
  D-Glucose 1-phosphate <=> D-Glucose 6-phosphate (R08639, EC 5.4.2.2). Catalysed by phosphomannomutase / phosphoglucomutase: SALWKB2_1231.
  1D-myo-Inositol 3-phosphate => myo-Inositol. 1D-myo-Inositol 3-phosphate + H2O <=> myo-Inositol + Orthophosphate (R01187, EC 3.1.3.25). Catalysed by myo-inositol-1(or 4)-monophosphatase: SALWKB2_1113.

Name of this pathway: Streptomycin biosynthesis - Snodgrassella alvi
KEGG pathway salv00521
Class: Metabolism > Biosynthesis of other secondary metabolites

[Modules complete in this genome]
  dTDP-L-Rha biosynthesis, Glc-1P => dTDP-L-Rha (M00793)
